A KEGG organism pathway
Organism: Sinorhizobium alkalisoli (Prokaryotes > Bacteria > Alphaproteobacteria > Sinorhizobium)
Projected from a reference pathway through KEGG orthologs, so not all of it need apply to this organism.

[Reactions]
  Palmitoyl-CoA => Hexadecanoic acid. Palmitoyl-CoA + H2O <=> CoA + Hexadecanoic acid (R01274, EC 3.1.2.2, 3.1.2.20, 3.1.2.-). Catalysed by acyl-CoA thioesterase I: EKH55_3154; acyl-CoA thioesterase II: EKH55_3053; acyl-CoA thioesterase: EKH55_1784.

This pathway is Biosynthesis of unsaturated fatty acids - Sinorhizobium alkalisoli.
KEGG pathway eak01040
Class: Metabolism > Lipid metabolism
